Organism: Calamus simplicifolius
Source: MapMan bin assignment (PLAZA 5.0)

Molybdopterin sulfurase (2):
CALSI_Maker00026755 CALSI_Maker00040147

MapMan bin: Coenzyme metabolism > molybdenum cofactor biosynthesis > modification
Identifier: 7.1.4
Parent bin: Coenzyme metabolism > molybdenum cofactor biosynthesis
Child terms with annotated genes: Coenzyme metabolism > molybdenum cofactor biosynthesis > modification > molybdopterin sulfurase (ABA3) (2)
